Organism: Agreia pratensis. Proteins placed by automatic annotation (unreviewed entries).

Sub-pathway: L-threonine from L-aspartate
Step 1 of 5: aspartate kinase (EC 2.7.2.4). Genes: SAMN06296010_0498 (A0A1X7IH95)
  L-aspartate + ATP = 4-phospho-L-aspartate + ADP [RHEA:23776]
Step 2 of 5: aspartate-semialdehyde dehydrogenase (EC 1.2.1.11). Genes: asd (SAMN06296010_0496, A0A1X7IGT5)
  L-aspartate 4-semialdehyde + phosphate + NADP(+) = 4-phospho-L-aspartate + NADPH + H(+) [RHEA:24284]
Step 3 of 5: homoserine dehydrogenase (EC 1.1.1.3). Genes: SAMN06296010_2081 (A0A1X7K5D5)
  L-homoserine + NAD(+) = L-aspartate 4-semialdehyde + NADH + H(+) [RHEA:15757]
  L-homoserine + NADP(+) = L-aspartate 4-semialdehyde + NADPH + H(+) [RHEA:15761]
Step 4 of 5: homoserine kinase (EC 2.7.1.39). Genes: thrB (SAMN06296010_2083, A0A1X7K4C9)
  L-homoserine + ATP = O-phospho-L-homoserine + ADP + H(+) [RHEA:13985]
Step 5 of 5: threonine synthase (EC 4.2.3.1). Genes: SAMN06296010_2082 (A0A1X7K4K3)
  O-phospho-L-homoserine + H2O = L-threonine + phosphate [RHEA:10840]

Pathway: L-threonine biosynthesis (amino-acid biosynthesis) in Agreia pratensis.
